One carbon pool by folate - Thalassospira indica
KEGG pathway tii00670
Organism: Thalassospira indica (Prokaryotes > Bacteria > Alphaproteobacteria > Thalassospira)
Genes are placed on KEGG's reference pathway by orthology. The organism may not use every step.
Only part of this genome's gene assignments is listed here.
Class: Metabolism > Metabolism of cofactors and vitamins

## Betaine biosynthesis, choline => betaine (module M00555, complete in this genome)
(1) Choline => Betaine aldehyde. Choline + Acceptor <=> Betaine aldehyde + Reduced acceptor (R01025, EC 1.1.99.1). Catalysed by choline dehydrogenase: betA (DY252_13745).
(2) Betaine aldehyde => Betaine. Betaine aldehyde + NAD+ + H2O <=> Betaine + NADH + 2 H+ (R02565, EC 1.2.1.8). Catalysed by betaine-aldehyde dehydrogenase: DY252_13750. Alternatively: Betaine aldehyde + NADP+ + H2O <=> Betaine + NADPH + 2 H+ (R02566, EC 1.2.1.8). Catalysed by betaine-aldehyde dehydrogenase: DY252_13750.

## C1-unit interconversion, prokaryotes (module M00140, partly present)
(1) Tetrahydrofolate <=> 5,10-Methylenetetrahydrofolate. 5,10-Methylenetetrahydrofolate + Glycine + H2O <=> Tetrahydrofolate + L-Serine (R00945, EC 2.1.2.1). Catalysed by glycine hydroxymethyltransferase: DY252_12890.
(2) 5,10-Methylenetetrahydrofolate <=> 5,10-Methenyltetrahydrofolate. 5,10-Methylenetetrahydrofolate + NADP+ <=> 5,10-Methenyltetrahydrofolate + NADPH (R01220, EC 1.5.1.5). Catalysed by methylenetetrahydrofolate dehydrogenase (NADP+) / methenyltetrahydrofolate cyclohydrolase: folD (DY252_20060).
(3) 5,10-Methenyltetrahydrofolate <=> 10-Formyltetrahydrofolate. 5,10-Methenyltetrahydrofolate + H2O <=> 10-Formyltetrahydrofolate + H+ (R01655, EC 3.5.4.9). Catalysed by methylenetetrahydrofolate dehydrogenase (NADP+) / methenyltetrahydrofolate cyclohydrolase: folD.
(4) 10-Formyltetrahydrofolate <=> Tetrahydrofolate. Reaction R00943.

## Methionine degradation (module M00035, partly present)
(1) L-Methionine => S-Adenosyl-L-methionine. Orthophosphate + Diphosphate + S-Adenosyl-L-methionine <=> ATP + L-Methionine + H2O (R00177, EC 2.5.1.6). Catalysed by S-adenosylmethionine synthetase: DY252_01095.
(2) S-Adenosyl-L-methionine => S-Adenosyl-L-homocysteine. S-Adenosyl-L-methionine + DNA cytosine <=> S-Adenosyl-L-homocysteine + 5-Methylcytosine in DNA (R04858, EC 2.1.1.37). Catalysed by DNA (cytosine-5)-methyltransferase 1: DY252_00275.
(3) S-Adenosyl-L-homocysteine => L-Homocysteine. S-Adenosyl-L-homocysteine + H2O <=> Adenosine + L-Homocysteine (R00192, EC 3.13.2.1). Catalysed by adenosylhomocysteinase: DY252_04190, DY252_21850.
(4) L-Serine + L-Homocysteine => L-Cystathionine. Reaction R01290.

## Further reactions
* 5-Methyltetrahydrofolate <=> Tetrahydrofolate. 5-Methyltetrahydrofolate + L-Homocysteine <=> Tetrahydrofolate + L-Methionine (R00946, EC 2.1.1.13). Catalysed by 5-methyltetrahydrofolate--homocysteine methyltransferase: DY252_06320, DY252_06325.
* Tetrahydrofolate <=> 5,10-Methylenetetrahydrofolate. [Protein]-S8-aminomethyldihydrolipoyllysine + Tetrahydrofolate <=> Dihydrolipoylprotein + 5,10-Methylenetetrahydrofolate + Ammonia (R04125, EC 2.1.2.10). Catalysed by glycine cleavage system T protein (aminomethyltransferase): gcvT (DY252_04255).
* 5,10-Methylenetetrahydrofolate <=> Dihydrofolate. dUMP + 5,10-Methylenetetrahydrofolate <=> Dihydrofolate + dTMP (R02101, EC 2.1.1.45). Catalysed by thymidylate synthase: DY252_08305.
* Dihydrofolate <=> Tetrahydrofolate. Tetrahydrofolate + NAD+ <=> Dihydrofolate + NADH + H+ (R00936, EC 1.5.1.3). Catalysed by dihydrofolate reductase: DY252_08300.
* Dihydrofolate <=> Tetrahydrofolate. Tetrahydrofolate + NADP+ <=> Dihydrofolate + NADPH + H+ (R00939, EC 1.5.1.3). Catalysed by dihydrofolate reductase: DY252_08300.
* 5,10-Methylenetetrahydrofolate => 5-Methyltetrahydrofolate. 5-Methyltetrahydrofolate + NAD+ <=> 5,10-Methylenetetrahydrofolate + NADH + H+ (R07168, EC 1.5.1.54). Catalysed by methylenetetrahydrofolate reductase (NADH): DY252_06315.
* 5,10-Methenyltetrahydrofolate => Folinic acid. Folinic acid <=> 5,10-Methenyltetrahydrofolate + H2O (R02300, EC 2.1.2.10). Catalysed by glycine cleavage system T protein (aminomethyltransferase): gcvT.
* Folinic acid => 5,10-Methenyltetrahydrofolate. ATP + Folinic acid + H+ <=> ADP + Orthophosphate + 5,10-Methenyltetrahydrofolate (R02301, EC 6.3.3.2). Catalysed by 5-formyltetrahydrofolate cyclo-ligase: DY252_15325.
* 5,10-Methenyltetrahydrofolate => Tetrahydrofolate. 5'-Phosphoribosylglycinamide + 5,10-Methenyltetrahydrofolate + H2O <=> 5'-Phosphoribosyl-N-formylglycinamide + Tetrahydrofolate (R04326, EC 2.1.2.2). Catalysed by phosphoribosylglycinamide formyltransferase 1: DY252_09425.
* 10-Formyltetrahydrofolate => Tetrahydrofolate. 10-Formyltetrahydrofolate + H2O <=> Formate + Tetrahydrofolate (R00944, EC 3.5.1.10). Catalysed by formyltetrahydrofolate deformylase: purU (DY252_08030), purU (DY252_20705).
* 10-Formyltetrahydrofolate <=> Tetrahydrofolate. 10-Formyltetrahydrofolate + 5'-Phosphoribosylglycinamide <=> Tetrahydrofolate + 5'-Phosphoribosyl-N-formylglycinamide (R04325, EC 2.1.2.2). Catalysed by phosphoribosylglycinamide formyltransferase 1: DY252_09425.
* 10-Formyltetrahydrofolate <=> Tetrahydrofolate. 10-Formyltetrahydrofolate + 1-(5'-Phosphoribosyl)-5-amino-4-imidazolecarboxamide <=> Tetrahydrofolate + 1-(5'-Phosphoribosyl)-5-formamido-4-imidazolecarboxamide (R04560, EC 2.1.2.3). Catalysed by phosphoribosylaminoimidazolecarboxamide formyltransferase / IMP cyclohydrolase: purH (DY252_02420).
* Folate => Tetrahydrofolate. Tetrahydrofolate + 2 NAD+ <=> Folate + 2 NADH + 2 H+ (R00937, EC 1.5.1.3). Catalysed by dihydrofolate reductase: DY252_08300.
* Folate => Tetrahydrofolate. Tetrahydrofolate + 2 NADP+ <=> Folate + 2 NADPH + 2 H+ (R00940, EC 1.5.1.3). Catalysed by dihydrofolate reductase: DY252_08300.
* Folate <=> Dihydrofolate. Dihydrofolate + NAD+ <=> Folate + NADH + H+ (R02235, EC 1.5.1.3). Catalysed by dihydrofolate reductase: DY252_08300.
* Folate <=> Dihydrofolate. Dihydrofolate + NADP+ <=> Folate + NADPH + H+ (R02236, EC 1.5.1.3). Catalysed by dihydrofolate reductase: DY252_08300.

## Other genes on the map
* DY252_04265: aminomethyl-transferring glycine dehydrogenase subunit GcvPA [K00282; EC 1.4.4.2]
* DY252_04270: glycine dehydrogenase (aminomethyl-transferring) [K00283; EC 1.4.4.2]
* lpdA (DY252_13180): dihydrolipoyl dehydrogenase [K00382; EC 1.8.1.4]
* DY252_20355: dihydrolipoyl dehydrogenase [K00382; EC 1.8.1.4]
* gcvH (DY252_04260): glycine cleavage system H protein [K02437]

## Modules complete in this genome
* Tetrahydrofolate biosynthesis, GTP => THF (M00126)
* Betaine biosynthesis, choline => betaine (M00555)
* Glycine cleavage system (M00621)
